L-isoleucine biosynthesis in Bifidobacterium goeldii

Class: Amino-acid biosynthesis. Proteins placed by automatic annotation (unreviewed entries).

Sub-pathway: L-isoleucine from 2-oxobutanoate
Step 1 of 4: acetolactate synthase (EC 2.2.1.6). Genes: D2E25_0817 (A0A430FKR4), D2E25_0816 (A0A430FKR5)
  2 pyruvate + H(+) = (2S)-2-acetolactate + CO2 [RHEA:25249]
Step 2 of 4: ketol-acid reductoisomerase (NADP(+)) (EC 1.1.1.86); ketol-acid reductoisomerase [NAD(P)(+)] (EC 1.1.1.383). Genes: ilvC (D2E25_1972, A0A430FDB5), ilvC (D2E25_1973, A0A430FDD1)
  (2R)-2,3-dihydroxy-3-methylbutanoate + NADP(+) = (2S)-2-acetolactate + NADPH + H(+) [RHEA:22068]
  (2R,3R)-2,3-dihydroxy-3-methylpentanoate + NADP(+) = (S)-2-ethyl-2-hydroxy-3-oxobutanoate + NADPH + H(+) [RHEA:13493]
Step 3 of 4: dihydroxy-acid dehydratase (EC 4.2.1.9). Genes: ilvD (D2E25_1076, A0A430FJP7)
  (2R)-2,3-dihydroxy-3-methylbutanoate = 3-methyl-2-oxobutanoate + H2O [RHEA:24809]
  (2R,3R)-2,3-dihydroxy-3-methylpentanoate = (S)-3-methyl-2-oxopentanoate + H2O [RHEA:27694]
Step 4 of 4: branched-chain-amino-acid transaminase (EC 2.6.1.42). Genes: D2E25_0211 (A0A430FLW1)
  L-isoleucine + 2-oxoglutarate = (S)-3-methyl-2-oxopentanoate + L-glutamate [RHEA:24801]
  L-leucine + 2-oxoglutarate = 4-methyl-2-oxopentanoate + L-glutamate [RHEA:18321]
  L-valine + 2-oxoglutarate = 3-methyl-2-oxobutanoate + L-glutamate [RHEA:24813]
